AGORA2 Kluyvera georgiana ATCC 51603: Cell wall biosynthesis
Organism: Kluyvera georgiana ATCC 51603
43 reactions and 21 genes.
Reactions are grouped by the subsystem they have in other AGORA2 strains.

- Acetyl-CoA + D-Glucosamine 1-phosphate => N-Acetyl-D-glucosamine 1-phosphate + Coenzyme A + proton in the cytoplasm. glucosamine-1-phosphate N-acetyltransferase (EC 2.3.1.157), encoded by M989_RS00610 and M989_RS00610.
- ATP + Ammonium + Undecaprenyl-diphospho-N-acetylmuramoyl-(N-acetylglucosamine)-L-alanyl-D-glutamyl-L-lysyl-D-alanyl-D-alanine => ADP + proton + hydrogenphosphate + Undecaprenyl-diphospho-N-acetylmuramoyl-(N-acetylglucosamine)-L-alanyl-D-glutaminyl-L-lysyl-D-alanyl-D-alanine in the cytoplasm. glutamine synthetase (uaaAgld) (EC 6.3.1.2), encoded by M989_RS00415.
- Glycerol 3-phosphate + fa6coa,Iso-C16:0 CoA Isohexadecanoyl-CoA <=> 1-hexadecanoyl-sn-glycerol 3-phosphate + Coenzyme A in the cytoplasm. Hexadecanoyl(palmitoyl)-glycerol-3-phosphate O-acyltransferase, encoded by M989_RS14955 or (M989_RS03860 and M989_RS22595).
- D-Glucosamine 1-phosphate <=> D-Glucosamine 6-phosphate in the cytoplasm. phosphoglucosamine mutase (EC 5.4.2.10), encoded by M989_RS03215.
- Prenol-45n teichoic acid + 45 UDPglucose <=> 45 proton + Prenol-45n teichoic acid-glucose substituted + 45 UDP in the cytoplasm. Polyglycerol-phosphate alpha-glucosyltransferase, encoded by M989_RS15330 or M989_RS08655.
- Glycerol 3-phosphate + Stearoyl-CoA (n-C18:0CoA) => 1-octadecanoyl-sn-glycerol 3-phosphate + Coenzyme A in the cytoplasm. Stearoyl-glycerol-3-phosphate O-acyltransferase, encoded by M989_RS14955 or (M989_RS03860 and M989_RS22595).
- Glycerol 3-phosphate + Tetradecanoyl-CoA (n-C14:0CoA) <=> 1-tetradecanoyl-sn-glycerol 3-phosphate + Coenzyme A in the cytoplasm. Tetradecanoyl-CoA(myristoyl)-glycerol-3-phosphate O-acyltransferase, encoded by M989_RS14955 or (M989_RS03860 and M989_RS22595).
- dTDP-4-dehydro-6-deoxy-alpha-D-glucose(2-) + L-glutamate => 2-Oxoglutarate + dTDP-4-amino-4,6-dideoxy-D-galactose in the cytoplasm. dTDP-4-amino-4,6-dideoxy-D-glucose transaminase (EC 2.6.1.59), encoded by M989_RS14305.
- Acetyl-CoA + dTDP-4-amino-4,6-dideoxy-D-galactose => Coenzyme A + dTDP-4-acetamido-4,6-dideoxy-D-galactose + proton in the cytoplasm. dTDP-4-amino-4,6-dideoxy-D-glucose acetyltransferase (EC 2.3.1.210), encoded by M989_RS14300.
- dTDP-4-dehydro-6-deoxy-alpha-D-glucose(2-) => dTDP-4-dehydro-6-deoxy-L-mannose(2-) in the cytoplasm. DTDP-4-Dehydrorhamnose 3, 5-Epimerase (EC 5.1.3.13), no gene assigned.
- Myristoyllipoteichoic acid (n=24), linked, unsubstituted + 24 UDPglucose <=> 24 proton + Myristoyllipoteichoic acid (n=24), linked, glucose substituted + 24 UDP in the cytoplasm. Myristoyl-lipoteichoic acid synthesis n=24 linked glucose substituted, encoded by M989_RS08655 or M989_RS15330.
- Palmitoyllipoteichoic acid (n=24), linked, unsubstituted + 24 UDPglucose <=> 24 proton + Palmitoyllipoteichoic acid (n=24), linked, glucose substituted + 24 UDP in the cytoplasm. Palmitoyl-lipoteichoic acid synthesis n=24 linked glucose substituted, encoded by M989_RS15330 or M989_RS08655.
- Stearoyllipoteichoic acid (n=24), linked, unsubstituted + 24 UDPglucose <=> 24 proton + Stearoyllipoteichoic acid (n=24), linked, glucose substituted + 24 UDP in the cytoplasm. Stearoyl-lipoteichoic acsd synthesis n=24 linked glucose substituted, encoded by M989_RS15330 or M989_RS08655.
- Anteisopentadecanoyllipoteichoic acid (n=24), linked, unsubstituted + 24 UDPglucose <=> Anteisopentadecanoyllipoteichoic acid (n=24), linked, glucose substituted + 24 proton + 24 UDP in the cytoplasm. Anteisopentadecanoyl-lipoteichoic acid synthesis n=24 linked glucose substituted, encoded by M989_RS08655 or M989_RS15330.
- Anteisoheptadecanoyllipoteichoic acid (n=24), linked, unsubstituted + 24 UDPglucose <=> Anteisoheptadecanoyllipoteichoic acid (n=24), linked, glucose substituted + 24 proton + 24 UDP in the cytoplasm. Anteisoheptadecanoyl-lipoteichoic acid synthesis n=24 linked glucose substituted, encoded by M989_RS15330 or M989_RS08655.
- Isotetradecanoyllipoteichoic acid (n=24), linked, unsubstituted + 24 UDPglucose <=> 24 proton + Isotetradecanoyllipoteichoic acid (n=24), linked, glucose substituted + 24 UDP in the cytoplasm. Isotetradecanoyl-lipoteichoic acid synthesis n=24 linked glucose substituted, encoded by M989_RS15330 or M989_RS08655.
- Isopentadecanoyllipoteichoic acid (n=24), linked, unsubstituted + 24 UDPglucose <=> 24 proton + Isopentadecanoyllipoteichoic acid (n=24), linked, glucose substituted + 24 UDP in the cytoplasm. Isopentadecanoyl-lipoteichoic acid synthesis n=24 linked glucose substituted, encoded by M989_RS15330 or M989_RS08655.
- Isohexadecanoyllipoteichoic acid (n=24), linked, unsubstituted + 24 UDPglucose <=> 24 proton + Isohexadecanoyllipoteichoic acid (n=24), linked, glucose substituted + 24 UDP in the cytoplasm. Isohexadecanoyl-lipoteichoic acid synthesis n=24 linked glucose substituted, encoded by M989_RS15330 or M989_RS08655.
- Isoheptadecanoyllipoteichoic acid (n=24), linked, unsubstituted + 24 UDPglucose <=> 24 proton + Isoheptadecanoyllipoteichoic acid (n=24), linked, glucose substituted + 24 UDP in the cytoplasm. Isoheptadecanoyl-lipoteichoic acid synthesis n=24 linked glucose substituted, encoded by M989_RS08655 or M989_RS15330.
- Myristoyllipoteichoic acid (n=24), linked, unsubstituted + 24 UDP-N-acetyl-alpha-D-glucosamine(2-) <=> 24 proton + Myristoyllipoteichoic acid (n=24), linked, N-acetyl-D-glucosamine + 24 UDP in the cytoplasm. myristoyl-lipoteichoic acid synthesis (n=24), linked, N-acetylglucosamine substituted (EC 2.7.8.-), encoded by M989_RS14270.
- Palmitoyllipoteichoic acid (n=24), linked, unsubstituted + 24 UDP-N-acetyl-alpha-D-glucosamine(2-) <=> 24 proton + Palmitoyllipoteichoic acid (n=24), linked, N-acetyl-D-glucosamine + 24 UDP in the cytoplasm. palmitoyl-lipoteichoic acid synthesis (n=24), linked, N-acetylglucosamine substituted (EC 2.7.8.-), encoded by M989_RS14270.
- Stearoyllipoteichoic acid (n=24), linked, unsubstituted + 24 UDP-N-acetyl-alpha-D-glucosamine(2-) <=> 24 proton + Stearoyllipoteichoic acid (n=24), linked, N-acetyl-D-glucosamine + 24 UDP in the cytoplasm. stearoyl-lipoteichoic acid synthesis (n=24), linked, N-acetylglucosamine substituted (EC 2.7.8.-), encoded by M989_RS14270.
- Anteisopentadecanoyllipoteichoic acid (n=24), linked, unsubstituted + 24 UDP-N-acetyl-alpha-D-glucosamine(2-) <=> Anteisopentadecanoyllipoteichoic acid (n=24), linked, N-acetyl-D-glucosamine + 24 proton + 24 UDP in the cytoplasm. anteisopentadecanoyl-lipoteichoic acid synthesis (n=24), linked, N-acetylglucosamine substituted (EC 2.7.8.-), encoded by M989_RS14270.
- Anteisoheptadecanoyllipoteichoic acid (n=24), linked, unsubstituted + 24 UDP-N-acetyl-alpha-D-glucosamine(2-) <=> Anteisoheptadecanoyllipoteichoic acid (n=24), linked, N-acetyl-D-glucosamine + 24 proton + 24 UDP in the cytoplasm. anteisoheptadecanoyl-lipoteichoic acid synthesis (n=24), linked, N-acetylglucosamine substituted (EC 2.7.8.-), encoded by M989_RS14270.
- Isotetradecanoyllipoteichoic acid (n=24), linked, unsubstituted + 24 UDP-N-acetyl-alpha-D-glucosamine(2-) <=> 24 proton + Isotetradecanoyllipoteichoic acid (n=24), linked, N-acetyl-D-glucosamine + 24 UDP in the cytoplasm. isotetradecanoyl-lipoteichoic acid synthesis (n=24), linked, N-acetylglucosamine substituted (EC 2.7.8.-), encoded by M989_RS14270.
- Isopentadecanoyllipoteichoic acid (n=24), linked, unsubstituted + 24 UDP-N-acetyl-alpha-D-glucosamine(2-) <=> 24 proton + Isopentadecanoyllipoteichoic acid (n=24), linked, N-acetyl-D-glucosamine + 24 UDP in the cytoplasm. isopentadecanoyl-lipoteichoic acid synthesis (n=24), linked, N-acetylglucosamine substituted (EC 2.7.8.-), encoded by M989_RS14270.
- Isohexadecanoyllipoteichoic acid (n=24), linked, unsubstituted + 24 UDP-N-acetyl-alpha-D-glucosamine(2-) <=> 24 proton + Isohexadecanoyllipoteichoic acid (n=24), linked, N-acetyl-D-glucosamine + 24 UDP in the cytoplasm. isohexadecanoyl-lipoteichoic acid synthesis (n=24), linked, N-acetylglucosamine substituted (EC 2.7.8.-), encoded by M989_RS14270.
- Isoheptadecanoyllipoteichoic acid (n=24), linked, unsubstituted + 24 UDP-N-acetyl-alpha-D-glucosamine(2-) <=> 24 proton + Isoheptadecanoyllipoteichoic acid (n=24), linked, N-acetyl-D-glucosamine + 24 UDP in the cytoplasm. isoheptadecanoyl-lipoteichoic acid synthesis (n=24), linked, N-acetylglucosamine substituted (EC 2.7.8.-), encoded by M989_RS14270.
- proton + Nicotinamide adenine dinucleotide phosphate - reduced + UDP-N-acetyl-3-O-(1-carboxyvinyl)-D-glucosamine => Nicotinamide adenine dinucleotide phosphate + UDP-N-acetylmuramate in the cytoplasm. UDP-N-acetylenolpyruvoylglucosamine reductase (EC 1.1.1.158), encoded by M989_RS14615.
- L-alanine + ATP + UDP-N-acetylmuramate => ADP + proton + hydrogenphosphate + UDP-N-acetylmuramoyl-L-alanine in the cytoplasm. UDP-N-acetylmuramoyl-L-alanine synthetase (EC 6.3.2.8), encoded by M989_RS17645.
- ATP + D-Glutamate + UDP-N-acetylmuramoyl-L-alanine => ADP + proton + hydrogenphosphate + UDP-N-acetylmuramoyl-L-alanyl-D-glutamate in the cytoplasm. UDP-N-acetylmuramoyl-L-alanyl-D-glutamate synthetase (EC 6.3.2.9), encoded by M989_RS17630.
- meso-2,6-Diaminoheptanedioate + ATP + UDP-N-acetylmuramoyl-L-alanyl-D-glutamate => ADP + proton + hydrogenphosphate + UDP-N-acetylmuramoyl-L-alanyl-D-gamma-glutamyl-meso-2,6-diaminopimelate in the cytoplasm. UDP-N-acetylmuramoyl-L-alanyl-D-glutamyl-meso-2,6-diaminopimelate synthetase (EC 6.3.2.13), encoded by M989_RS17615.
- D-Alanyl-D-alanine + ATP + UDP-N-acetylmuramoyl-L-alanyl-D-gamma-glutamyl-meso-2,6-diaminopimelate => ADP + proton + hydrogenphosphate + UDP-N-acetylmuramoyl-L-alanyl-D-glutamyl-meso-2,6-diaminopimeloyl-D-alanyl-D-alanine in the cytoplasm. UDP-N-acetylmuramoyl-L-alanyl-D-glutamyl-meso-2,6-diaminopimeloyl-D-alanyl-D-alanine synthetase (EC 6.3.2.15), no gene assigned.
- Undecaprenyl phosphate + UDP-N-acetylmuramoyl-L-alanyl-D-glutamyl-meso-2,6-diaminopimeloyl-D-alanyl-D-alanine => Undecaprenyl-diphospho-N-acetylmuramoyl-L-alanyl-D-glutamyl-meso-2,6-diaminopimeloyl-D-alanyl-D-alanine + UMP in the cytoplasm. phospho-N-acetylmuramoyl-pentapeptide-transferase (meso-2,6-diaminopimelate) (EC 2.7.8.13), encoded by M989_RS17625.
- UDP-N-acetyl-alpha-D-glucosamine(2-) + Undecaprenyl-diphospho-N-acetylmuramoyl-L-alanyl-D-glutamyl-meso-2,6-diaminopimeloyl-D-alanyl-D-alanine => proton + Undecaprenyl-diphospho-N-acetylmuramoyl-(N-acetylglucosamine)-L-ala-D-glu-meso-2,6-diaminopimeloyl-D-ala-D-ala + UDP in the cytoplasm. UDP-N-acetylglucosamine-N-acetylmuramyl-(pentapeptide)pyrophosphoryl-undecaprenol N-acetylglucosamine transferase (EC 2.4.1.227), encoded by M989_RS17640.
- ATP + Ammonium + Undecaprenyl-diphospho-N-acetylmuramoyl-(N-acetylglucosamine)-L-ala-D-glu-meso-2,6-diaminopimeloyl-D-ala-D-ala => ADP + proton + hydrogenphosphate + Undecaprenyl-diphospho-N-acetylmuramoyl-(N-acetylglucosamine)-L-alanyl-D-glutaminyl-meso-2,6-diaminopimeloyl-D-alanyl-D-alanine in the cytoplasm. glutamine synthetase (uaagmda) (EC 6.3.1.2), encoded by M989_RS00415.
- Peptidoglycan polymer (n-1 subunits) + proton + Undecaprenyl-diphospho-N-acetylmuramoyl-(N-acetylglucosamine)-L-ala-D-glu-meso-2,6-diaminopimeloyl-D-ala-D-ala => Peptidoglycan polymer (n subunits) + Carbon dioxide + Undecaprenyl diphosphate in the cytoplasm. Peptidoglycan subunit synthesis, encoded by M989_RS17900 or M989_RS02320.
- Water + Undecaprenyl diphosphate => proton + hydrogenphosphate + Undecaprenyl phosphate in the cytoplasm. undecaprenyl-diphosphatase (EC 3.6.1.27), encoded by M989_RS03870.
- UDP-N-acetyl-alpha-D-glucosamine(2-) + Undecaprenyl phosphate => UMP + Undecaprenyl diphospho N-acetyl-glucosamine in the cytoplasm. UDP-N-acetylglucosamine:undecaprenylphosphate N-acetylglucosamine -1-phosphate transferase (EC 2.7.8.33), encoded by M989_RS14270.
- UDP-N-acetylmuramoyl-L-alanyl-gamma-D-glutamyl-L-lysyl-D-alanyl-D-alanine + Undecaprenyl phosphate => Undecaprenyl-diphospho-N-acetylmuramoyl-L-alanyl-gamma-D-glutamyl-L-lysyl-D-alanyl-D-alanine + UMP in the cytoplasm. phospho-N-acetylmuramoyl-pentapeptide-transferase (gamma-glutamate) (EC 2.7.8.13), encoded by M989_RS17625.
- Undecaprenyl-diphospho-N-acetylmuramoyl-L-alanyl-gamma-D-glutamyl-L-lysyl-D-alanyl-D-alanine + UDP-N-acetyl-alpha-D-glucosamine(2-) => proton + Undecaprenyl-diphospho-N-acetylmuramoyl-(N-acetylglucosamine)-L-alanyl-gamma-D-glutamyl-L-lysyl-D-alanyl-D-alanine + UDP in the cytoplasm. UDP-N-acetylglucosamine-N-acetylmuramyl-(pentapeptide)pyrophosphoryl-undecaprenol N-acetylglucosamine transferase (EC 2.4.1.227), encoded by M989_RS17640.
- ATP + Ammonium + Undecaprenyl-diphospho-N-acetylmuramoyl-(N-acetylglucosamine)-L-alanyl-gamma-D-glutamyl-L-lysyl-D-alanyl-D-alanine => ADP + proton + hydrogenphosphate + Undecaprenyl-diphospho-N-acetylmuramoyl-(N-acetylglucosamine)-L-alanyl-D-isoglutaminyl-L-lysyl-D-alanyl-D-alanine in the cytoplasm. glutamine synthetase (uaaGgla) (EC 6.3.1.2), encoded by M989_RS00415.
- Farnesyl diphosphate + 8 Isopentenyl diphosphate => 8 Diphosphate + Undecaprenyl diphosphate in the cytoplasm. Undecaprenyl diphosphate synthase (EC 2.5.1.31), encoded by M989_RS18015.

Genes: M989_RS14270, M989_RS00610, M989_RS00415, M989_RS14955, M989_RS03860, M989_RS22595, M989_RS17625, M989_RS17900, M989_RS02320, M989_RS03215, M989_RS15330, M989_RS08655, M989_RS14300, M989_RS14305, M989_RS17615, M989_RS17640, M989_RS17630, M989_RS17645, M989_RS14615, M989_RS03870, M989_RS18015